Organism: Capsicum annuum
Source: MapMan bin assignment (PLAZA 5.0)

Genes assigned to this bin (1):
- CAN.G206.32

MapMan bin: Enzyme classification > EC_1 oxidoreductases > EC_1.17 oxidoreductase acting on CH or CH2 group
Identifier: 50.1.16
Parent bin: Enzyme classification > EC_1 oxidoreductases
